Pathway: Cysteine and methionine metabolism - Dendroctonus ponderosae (mountain pine beetle)
KEGG pathway dpa00270
Organism: Dendroctonus ponderosae (mountain pine beetle) (Eukaryotes > Animals > Insects > Coleoptera)
Derived from the reference map by orthology, which does not show that the pathway is active here.
Class: Metabolism > Amino acid metabolism

Cysteine and methionine are sulfur-containing amino acids. Cysteine is synthesized from serine through different pathways in different organism groups. In bacteria and plants, cysteine is converted from serine (via acetylserine) by transfer of hydrogen sulfide. In animals, methionine-derived homocysteine is used as sulfur source and its condensation product with serine (cystathionine) is converted to cysteine. Cysteine is metabolized to pyruvate in multiple routes. Methionine is an essential amino acid, which animals cannot synthesize. In bacteria and plants, methionine is synthesized from aspartate. S-Adenosylmethionine (SAM), synthesized from methionine and ATP, is a methyl group donor in many important transfer reactions including DNA methylation for regulation of gene expression. SAM may also be used to regenerate methionine in the methionine salvage pathway.

Methionine salvage pathway (module M00034, complete in this genome)
Step 1: L-Methionine => S-Adenosyl-L-methionine. Orthophosphate + Diphosphate + S-Adenosyl-L-methionine <=> ATP + L-Methionine + H2O (R00177, EC 2.5.1.6). Catalysed by S-adenosylmethionine synthetase: 109542804.
Step 2: S-Adenosyl-L-methionine => S-Adenosylmethioninamine. S-Adenosyl-L-methionine + H+ <=> S-Adenosylmethioninamine + CO2 (R00178, EC 4.1.1.50). Catalysed by S-adenosylmethionine decarboxylase: 109538965, 125503724.
Step 3: S-Adenosylmethioninamine => 5'-Methylthioadenosine. S-Adenosylmethioninamine + Putrescine <=> 5'-Methylthioadenosine + Spermidine (R01920, EC 2.5.1.16). Catalysed by spermidine synthase: 109538756.
Step 4: 5'-Methylthioadenosine => 5-Methylthio-D-ribose. Reaction R01401. No gene is listed for this step.
Step 5: 5-Methylthio-D-ribose => S-Methyl-5-thio-D-ribose 1-phosphate. Reaction R04143. No gene is listed for this step.
  Alternative to steps 4-5: 5'-Methylthioadenosine => S-Methyl-5-thio-D-ribose 1-phosphate. 5'-Methylthioadenosine + Orthophosphate <=> Adenine + S-Methyl-5-thio-D-ribose 1-phosphate (R01402, EC 2.4.2.28). Catalysed by 5'-methylthioadenosine phosphorylase: 109542099, 109545174.
Step 6: S-Methyl-5-thio-D-ribose 1-phosphate <=> S-Methyl-5-thio-D-ribulose 1-phosphate (R04420, EC 5.3.1.23). Catalysed by methylthioribose-1-phosphate isomerase: 109538131.
Step 7: S-Methyl-5-thio-D-ribulose 1-phosphate => 2,3-Diketo-5-methylthiopentyl-1-phosphate. S-Methyl-5-thio-D-ribulose 1-phosphate <=> 2,3-Diketo-5-methylthiopentyl-1-phosphate + H2O (R07392, EC 4.2.1.109). Catalysed by methylthioribulose-1-phosphate dehydratase: 109538947.
Step 8: 2,3-Diketo-5-methylthiopentyl-1-phosphate => 2-Hydroxy-3-keto-5-methylthiopentenyl-1-phosphate. Reaction R07393. No gene is listed for this step.
Step 9: 2-Hydroxy-3-keto-5-methylthiopentenyl-1-phosphate => 1,2-Dihydroxy-5-(methylthio)pent-1-en-3-one. Reaction R07394. No gene is listed for this step.
  Alternative to steps 8-9: 2,3-Diketo-5-methylthiopentyl-1-phosphate => 1,2-Dihydroxy-5-(methylthio)pent-1-en-3-one. 2,3-Diketo-5-methylthiopentyl-1-phosphate + H2O <=> 1,2-Dihydroxy-5-(methylthio)pent-1-en-3-one + Orthophosphate (R07395, EC 3.1.3.77). Catalysed by enolase-phosphatase E1: Enoph (109536834).
Step 10: 1,2-Dihydroxy-5-(methylthio)pent-1-en-3-one => 4-Methylthio-2-oxobutanoic acid. 1,2-Dihydroxy-5-(methylthio)pent-1-en-3-one + Oxygen <=> 4-Methylthio-2-oxobutanoic acid + Formate (R07364, EC 1.13.11.54). Catalysed by 1,2-dihydroxy-3-keto-5-methylthiopentene dioxygenase: 109546397, 109546398.
Step 11: 4-Methylthio-2-oxobutanoic acid => L-Methionine. 4-Methylthio-2-oxobutanoic acid + L-Glutamate <=> L-Methionine + 2-Oxoglutarate (R07396, EC 2.6.1.5). Catalysed by tyrosine aminotransferase: 109545735.

Methionine degradation (module M00035, complete in this genome)
Step 1: L-Methionine => S-Adenosyl-L-methionine. Reaction R00177 (109542804), as in step 1 of module M00034.
Step 2: S-Adenosyl-L-methionine => S-Adenosyl-L-homocysteine. Reaction R04858. No gene is listed for this step.
Step 3: S-Adenosyl-L-homocysteine => L-Homocysteine. S-Adenosyl-L-homocysteine + H2O <=> Adenosine + L-Homocysteine (R00192, EC 3.13.2.1). Catalysed by adenosylhomocysteinase: 109541029, 109543634.
Step 4: L-Serine + L-Homocysteine => L-Cystathionine. L-Serine + L-Homocysteine <=> L-Cystathionine + H2O (R01290, EC 4.2.1.22). Catalysed by cystathionine beta-synthase: 109534631, 109534936, 109544276.

Further reactions
  L-Cystathionine => L-Homocysteine. L-Cystathionine + H2O <=> L-Homocysteine + Ammonia + Pyruvate (R01286, EC 4.4.1.13). Catalysed by kynurenine---oxoglutarate transaminase / cysteine-S-conjugate beta-lyase / glutamine---phenylpyruvate transaminase: 109532996.
  L-Cystathionine <=> L-Cysteine. L-Cystathionine + H2O <=> L-Cysteine + Ammonia + 2-Oxobutanoate (R01001, EC 4.4.1.1). Catalysed by cystathionine gamma-lyase: 109535168.
  S-Adenosyl-L-methionine => S-Adenosyl-L-homocysteine. S-Adenosyl-L-methionine + Glycine <=> S-Adenosyl-L-homocysteine + Sarcosine (R00367, EC 2.1.1.20). Catalysed by glycine N-methyltransferase: 109541622.
  S-Adenosylmethioninamine => 5'-Methylthioadenosine. S-Adenosylmethioninamine + Spermidine <=> 5'-Methylthioadenosine + Spermine (R02869, EC 2.5.1.22). Catalysed by spermine synthase: 109542993.
  1,2-Dihydroxy-5-(methylthio)pent-1-en-3-one => 3-(Methylthio)propanoate. 1,2-Dihydroxy-5-(methylthio)pent-1-en-3-one + Oxygen <=> 3-(Methylthio)propanoate + Formate + CO (R07363, EC 1.13.11.53). Catalysed by 1,2-dihydroxy-3-keto-5-methylthiopentene dioxygenase: 109546397, 109546398.
  L-Homocysteine => L-Methionine. S-Methyl-L-methionine + L-Homocysteine <=> 2 L-Methionine (R11063, EC 2.1.1.10). Catalysed by homocysteine S-methyltransferase: 109542765.
  2-Oxobutanoate <=> (S)-2-Aminobutanoate. (S)-2-Aminobutanoate + 2-Oxoglutarate <=> 2-Oxobutanoate + L-Glutamate (R10991, EC 2.6.1.42). Catalysed by branched-chain amino acid aminotransferase: Bcat (109546176).
  (S)-2-Aminobutanoate => gamma-L-Glutamyl-L-2-aminobutyrate. ATP + L-Glutamate + (S)-2-Aminobutanoate <=> ADP + Orthophosphate + gamma-L-Glutamyl-L-2-aminobutyrate (R10993, EC 6.3.2.2). Catalysed by glutamate---cysteine ligase catalytic subunit: 109546724; glutamate---cysteine ligase regulatory subunit: Gclm (109545653).
  gamma-L-Glutamyl-L-2-aminobutyrate => Ophthalmate. ATP + gamma-L-Glutamyl-L-2-aminobutyrate + Glycine <=> ADP + Orthophosphate + Ophthalmate (R10994, EC 6.3.2.3). Catalysed by glutathione synthase: 109543837.
  2-Oxobutanoate <=> (S)-2-Aminobutanoate. L-Alanine + 2-Oxobutanoate <=> Pyruvate + (S)-2-Aminobutanoate (R10992, EC 2.6.1.44). Catalysed by alanine-glyoxylate transaminase / (R)-3-amino-2-methylpropionate-pyruvate transaminase: 109536139.
  L-Cysteine <=> Pyruvate. L-Cysteine + H2O <=> Hydrogen sulfide + Pyruvate + Ammonia (R00782, EC 4.4.1.1, 4.4.1.13). Catalysed by kynurenine---oxoglutarate transaminase / cysteine-S-conjugate beta-lyase / glutamine---phenylpyruvate transaminase: 109532996; cystathionine gamma-lyase: 109535168.
  L-Cysteine => 3-Sulfino-L-alanine. L-Cysteine + Oxygen <=> 3-Sulfino-L-alanine (R00893, EC 1.13.11.20). Catalysed by cysteine dioxygenase: 109536467.
  3-Sulfino-L-alanine => 3-Sulfinylpyruvate. 3-Sulfino-L-alanine + 2-Oxoglutarate <=> 3-Sulfinylpyruvate + L-Glutamate (R02619, EC 2.6.1.1). Catalysed by aspartate aminotransferase, cytoplasmic: Got1 (109534748), 109542327; aspartate aminotransferase, mitochondrial: Got2 (109546732).
  Mercaptopyruvate => 3-Mercaptolactate. 3-Mercaptolactate + NAD+ <=> Mercaptopyruvate + NADH + H+ (R03104, EC 1.1.1.27). Catalysed by L-lactate dehydrogenase: 109533433, 109544880, 109544921.
  L-Cysteine <=> Mercaptopyruvate. L-Cysteine + 2-Oxoglutarate <=> Mercaptopyruvate + Glutamate (R00896, EC 2.6.1.1). Catalysed by aspartate aminotransferase, cytoplasmic: Got1, 109542327; aspartate aminotransferase, mitochondrial: Got2.
  L-Cysteate <=> 3-Sulfopyruvate. L-Cysteate + 2-Oxoglutarate <=> 3-Sulfopyruvate + L-Glutamate (R02433, EC 2.6.1.1). Catalysed by aspartate aminotransferase, cytoplasmic: Got1, 109542327; aspartate aminotransferase, mitochondrial: Got2.
  L-Cystine => Thiocysteine. L-Cystine + H2O <=> Pyruvate + Ammonia + Thiocysteine (R02408, EC 4.4.1.1, 4.4.1.13). Catalysed by kynurenine---oxoglutarate transaminase / cysteine-S-conjugate beta-lyase / glutamine---phenylpyruvate transaminase: 109532996; cystathionine gamma-lyase: 109535168.
  O-Phospho-L-serine <=> 3-Phosphonooxypyruvate. O-Phospho-L-serine + 2-Oxoglutarate <=> 3-Phosphonooxypyruvate + L-Glutamate (R04173, EC 2.6.1.52). Catalysed by phosphoserine aminotransferase: 109543110, 109546241.
  3-Phosphonooxypyruvate <=> 3-Phospho-D-glycerate. 3-Phospho-D-glycerate + NAD+ <=> 3-Phosphonooxypyruvate + NADH + H+ (R01513, EC 1.1.1.95). Catalysed by D-3-phosphoglycerate dehydrogenase / 2-oxoglutarate reductase: 109536037.
  (2R)-3-Sulfolactate <=> 3-Sulfopyruvate. (2R)-3-Sulfolactate + NAD+ <=> 3-Sulfopyruvate + NADH + H+ (R07136, EC 1.1.1.37). Catalysed by malate dehydrogenase: Mdh1 (109544302); malate dehydrogenase: 109535074, 109535207, 109535522, 109544642, Mdh2 (109546794).

Compounds on the reference map, across all species
S-Adenosyl-L-methionine; S-Adenosyl-L-homocysteine; Pyruvate; L-Alanine; L-Aspartate; Glutathione; Sulfate; L-Serine; L-Methionine; Sulfite; L-Cysteine; 2-Oxobutanoate; L-Homocysteine; 5'-Methylthioadenosine; 3-Phospho-D-glycerate; L-Homoserine; Hydrogen sulfide; Methanethiol; L-Aspartate 4-semialdehyde; L-Cystine; L-Cysteate; 3-Sulfino-L-alanine; D-Cysteine; Mercaptopyruvate; O-Acetyl-L-serine; O-Phospho-L-serine; O-Acetyl-L-homoserine; O-Succinyl-L-homoserine; S-Adenosylmethioninamine; 4-Methylthio-2-oxobutanoic acid; 1-Aminocyclopropane-1-carboxylate; L-Homocystine; Thiocysteine; Dehydroalanine; L-Cystathionine; (S)-2-Aminobutanoate; L-Methionine S-oxide; 4-Phospho-L-aspartate; 5-Methylthio-D-ribose; N-Formylmethionine; 3-Phosphonooxypyruvate; S-Inosyl-L-homocysteine; S-Ribosyl-L-homocysteine; S-Methyl-5-thio-D-ribose 1-phosphate; S-Methyl-5-thio-D-ribulose 1-phosphate; Nicotianamine; Aminoacyl-L-methionine; S-Glutathionyl-L-cysteine; 3-Sulfinylpyruvate; 3-Sulfopyruvate; 3-Mercaptolactate; S-Sulfo-L-cysteine; Ethylene; 3-(Methylthio)propanoate; Sulfur dioxide; 1-Deoxy-D-xylulose 5-phosphate; HSO3-; (S)-3-Sulfolactate; (2R)-3-Sulfolactate; 1,2-Dihydroxy-5-(methylthio)pent-1-en-3-one; 2,3-Diketo-5-methylthiopentyl-1-phosphate; 2-Hydroxy-3-keto-5-methylthiopentenyl-1-phosphate; N-Acyl-L-homoserine lactone; 5'-S-Methyl-5'-thioinosine; gamma-L-Glutamyl-L-2-aminobutyrate; Ophthalmate; S-Methyl-1-thio-D-xylulose 5-phosphate

Modules complete in this genome
  Methionine degradation (M00035)
  Methionine salvage pathway (M00034)
  Cysteine biosynthesis, homocysteine + serine => cysteine (M00338)

Related pathways
  Glycolysis / Gluconeogenesis; Alanine, aspartate and glutamate metabolism; Glycine, serine and threonine metabolism; Valine, leucine and isoleucine biosynthesis; Taurine and hypotaurine metabolism; Glutathione metabolism; Pyruvate metabolism; Propanoate metabolism; Pantothenate and CoA biosynthesis; Terpenoid backbone biosynthesis; Sulfur metabolism
